phaeogem Pylaiella littoralis: L-histidine biosynthesis
Organism: Pylaiella littoralis
7 reactions and 7 genes.

- 1-(5-phospho-β-D-ribosyl)-ATP + diphosphate <-> ATP + 5-phospho-α-D-ribose 1-diphosphate in the cytosol. 1-(5-Phospho-D-ribosyl)-ATP:pyrophosphate phosphoribosyl-transferase, encoded by P_littoralis_Contig95_30_2.
- L-histidinol phosphate + 2-oxoglutarate <-> 3-(imidazol-4-yl)-2-oxopropyl phosphate + L-glutamate in the cytosol. 5-Amino-2-oxopentanoate:2-oxoglutarate aminotransferase, encoded by (P_littoralis_Contig70_67_2) or (P_littoralis_Contig196_15_1).
- 1-(5-phospho-β-D-ribosyl)-ATP + H2O -> 1-(5-phospho-β-D-ribosyl)-AMP + diphosphate + H+ in the cytosol. Phosphoribosyl-ATP pyrophosphohydrolase, encoded by (P_littoralis_Contig56_87_1) or (P_littoralis_Contig217_6_8).
- 1-(5-phospho-β-D-ribosyl)-AMP + H2O -> 1-(5-phospho-β-D-ribosyl)-5-[(5-phosphoribosylamino)methylideneamino]imidazole-4-carboxamide in the cytosol. 1-(5-phospho-D-ribosyl)-AMP 1,6-hydrolase, encoded by (P_littoralis_Contig56_87_1) or (P_littoralis_Contig217_6_8).
- 1-(5-phospho-β-D-ribosyl)-5-[(5-phosphoribosylamino)methylideneamino]imidazole-4-carboxamide -> phosphoribulosylformimino-AICAR-phosphate in the cytosol. N-(5'-Phospho-D-ribosylformimino)-5-amino-1-, encoded by (P_littoralis_Contig336_14_3) or (P_littoralis_Contig196_15_1).
- phosphoribulosylformimino-AICAR-phosphate + L-glutamine -> H+ + L-glutamate + D-erythro-1-(imidazol-4-yl)-glycerol 3-phosphate + 5-amino-1-(5-phospho-D-ribosyl)imidazole-4-carboxamide in the cytosol. imidazoleglycerol-phosphate synthase, encoded by (P_littoralis_Contig336_14_3) or (P_littoralis_Contig217_6_8).
- D-erythro-1-(imidazol-4-yl)-glycerol 3-phosphate -> 3-(imidazol-4-yl)-2-oxopropyl phosphate + H2O in the cytosol. D-erythro-1-(Imidazol-4-yl)glycerol 3-phosphate hydro-lyase, encoded by P_littoralis_Contig21_174_4.